Organism: Tarenaya hassleriana
Source: SpiderflowerCyc enzyme list, placed on PMN pathways by enzyme name (computationally predicted pathway/genome database)

Reaction steps:
1. 2 superoxide + 2 H+ => hydrogen peroxide + dioxygen (EC 1.15.1.1; location: periplasm (sensu Gram-negative Bacteria), cytosol)
   enzyme: superoxide dismutase, encoded by LOC104811546, LOC104811548, LOC104815734, LOC104823172, LOC104823740, LOC104800693, LOC104826391, LOC104802873, LOC104803203, LOC104826834, LOC104805838
2. 2 hydrogen peroxide => 2 H2O + dioxygen (EC 1.11.1.6, 1.11.1.21; location: periplasm (sensu Gram-negative Bacteria), cytosol)
   enzyme: catalase, encoded by LOC104811468, LOC104811469, LOC104801957, LOC104806920, LOC104806534, LOC104809803
3. hydrogen peroxide + Fe2+ => hydroxyl radical + OH- + Fe3+ (spontaneous)
   follows step 1
4. 2 glutathione + hydrogen peroxide => glutathione disulfide + 2 H2O (EC 1.11.1.9)
   enzyme: glutathione peroxidase, encoded by LOC104814454, LOC104815195, LOC104815837, LOC104823053, LOC104800901, LOC104802226, LOC104826241, LOC104803642, LOC104803619, LOC104806387, LOC104809390
   follows step 1

Genes (28): LOC104811546, LOC104811548, LOC104815734, LOC104823172, LOC104823740, LOC104800693, LOC104826391, LOC104802873, LOC104803203, LOC104826834, LOC104805838, LOC104811468, LOC104811469, LOC104801957, LOC104806920, LOC104806534, LOC104809803, LOC104814454, LOC104815195, LOC104815837, LOC104823053, LOC104800901, LOC104802226, LOC104826241, LOC104803642, LOC104803619, LOC104806387, LOC104809390

Pathway name: reactive oxygen species degradation

Identifier: DETOX1-PWY-1
Synonyms: removal of superoxide radicals
Pathway class: Reactive Oxygen Species Degradation
Sub-pathways: superoxide radicals degradation
Evidence in the reference record: computational
